A pathway in Sus scrofa.

Interactions (the order is not curated; it follows the arrows of the diagram):
1. IFNGR1 leads to B
2. B leads to IFNGR2:JAK1:IFNGR1:JAK2 complex
3. IRF2 leads to IFN-ALPHA-15
4. IRF2 leads to IFNB1
5. IRF2 leads to HLA-B
6. IRF2 leads to NOS2
7. IRF2 leads to OR
8. IRF2 leads to HIST2H4
9. IRF2 leads to PSMB9
10. IRF2 leads to GBP1
11. IRF2 leads to TAP1
12. IRF2 leads to CIITA
13. OR leads to P
14. OR leads to &
15. P leads to IRF8
16. IRF8 leads to HLA-B
17. IRF8 leads to OR
18. IRF8 leads to &
19. IRF8 leads to IFI6
20. OR leads to OAS1
21. & leads to OR
22. OR leads to ISG15
23. & leads to IL1B
24. & leads to GP91-PHOX (CYBB)
25. IFNGR2 leads to B
26. JAK1 leads to B
27. IRF9 leads to B
28. B leads to 2xSTAT1:IRF9 complex
29. 2xSTAT1:IRF9 complex leads to T
30. T leads to 2xSTAT1:IRF9 complex
31. 2xSTAT1:IRF9 complex leads to OR
32. OR leads to IFN-ALPHA-15
33. OR leads to IFNB1
34. B leads to STAT1:2xIRF9:STAT2 complex
35. STAT1:2xIRF9:STAT2 complex leads to T
36. T leads to 2xIRF9:STAT1:STAT2 complex
37. 2xIRF9:STAT1:STAT2 complex leads to OR
38. 2xIRF9:STAT1:STAT2 complex leads to EIF2AK2
39. 2xIRF9:STAT1:STAT2 complex leads to CXCL10
40. 2xIRF9:STAT1:STAT2 complex leads to IFIT2
41. JAK2 leads to B
42. IFNG leads to O
43. O leads to 2xIFNG complex
44. 2xIFNG complex leads to B
45. B leads to IFNG:JAK1:JAK2:IFNGR1:IFNGR2 complex
46. IFNG:JAK1:JAK2:IFNGR1:IFNGR2 complex leads to AP
47. AP leads to [P] (IFNGR2:IFNGR1:JAK1:JAK2:IFNG complex)
48. [P] (IFNGR2:IFNGR1:JAK1:JAK2:IFNG complex) leads to -P
49. [P] (IFNGR2:IFNGR1:JAK1:JAK2:IFNG complex) leads to P
50. -P leads to IFNG:JAK1:JAK2:IFNGR1:IFNGR2 complex
51. P leads to STAT1
52. STAT1 leads to B
53. STAT1 leads to O
54. B leads to STAT1:STAT2 complex
55. STAT1:STAT2 complex leads to B
56. O leads to 2xSTAT1 complex
57. 2xSTAT1 complex leads to B
58. 2xSTAT1 complex leads to P
59. P leads to [P] (2xSTAT1 complex)
60. [P] (2xSTAT1 complex) leads to T
61. T leads to [P] (2xSTAT1 complex)
62. [P] (2xSTAT1 complex) leads to P
63. P leads to [P] [P] (2xSTAT1 complex)
64. [P] [P] (2xSTAT1 complex) leads to IRF1
65. [P] [P] (2xSTAT1 complex) leads to CXCL9
66. [P] [P] (2xSTAT1 complex) leads to ICAM1
67. STAT2 leads to B
68. IRF8 leads to P
69. SOCS3 leads to OR
70. OR leads to AP
71. SOCS1 leads to OR
72. IRF4 leads to &
73. SPI1 leads to &
74. STAT1 leads to P
75. PTPN11 leads to -P
76. PTP leads to P
77. PRKCD leads to P

Genes and proteins (34): STAT2, IFNG, STAT1, SPI1, OAS1, IRF9, IRF8, JAK2, JAK1, CXCL9, IFN-ALPHA-15, SOCS1, CYBB, PTPN11, ICAM1, IRF2, IFNGR2, GBP1, TAP1, IFNGR1, IFNB1, IL1B, EIF2AK2, ISG15, NOS2, IFI6, IRF1, CXCL10, PSMB9, SOCS3, PRKCD, IRF4, IFIT2, CIITA

Pathway name: Type II interferon signaling
Sus scrofa pathway, WikiPathways WP619
This pathway was inferred from Homo sapiens pathway WP619.gpml (WP619_r137117) with a 94.0% conversion rate.
Classified as: Jak-Stat signaling pathway; type II interferon signaling pathway

Adapted from Raza et al. (2008). This pathway is initiated by IFNG binding to its receptor and a subsequent phosphorylation cascade involving a number of the JAK and STAT family of proteins. Several transcriptionally active complexes are formed (STAT1 homodimer, ISGF3 complex, STAT1:STAT1:IRF9 complex) and the pathway culminates with the transcriptional activation of target genes. [1]

Proteins on this pathway have targeted assays available via the CPTAC Assay Portal.

Diagram labels: Cytoplasm; Nucleus; Extracellular space; Plasma membrane
References:
- Raza S et al. (2008) A logic-based diagram of signalling pathways central to macrophage activation. BMC Syst Biol. PMID 18433497